Complex: Predicted complex MADCAM1-NPPB-TCAF2
Organism: Homo sapiens
Complex Portal accession: CPX-19322

Components:
- TCAF2 (TRPM8 channel-associated factor 2, UniProt A6NFQ2)
- NPPB (Natriuretic peptides B, UniProt P16860)
- MADCAM1 (Mucosal addressin cell adhesion molecule 1, UniProt Q13477)

hu.MAP: huMAP3_11501.1
Evidence: machine learning method evidence used in automatic assertion (ECO:0008004)